Galactose metabolism in Arenibacter troitsensis

Class: Carbohydrate metabolism. Proteins placed by automatic annotation (unreviewed entries).

Member: UDP-glucose--hexose-1-phosphate uridylyltransferase (EC 2.7.7.12). Genes: SAMN03080602_01042 (A0A1X7ITQ4)
  alpha-D-galactose 1-phosphate + UDP-alpha-D-glucose = alpha-D-glucose 1-phosphate + UDP-alpha-D-galactose [RHEA:13989]
Member: UDP-glucose 4-epimerase (EC 5.1.3.2). Genes: SAMN03080602_00130 (A0A1X7HYQ9)
  UDP-alpha-D-glucose = UDP-alpha-D-galactose [RHEA:22168]
